# DNA damage response > DNA-protein crosslink (DPC) repair

Organism: Tripterygium wilfordii
Source: MapMan bin assignment (PLAZA 5.0)

DNA damage response > DNA-protein crosslink (DPC) repair > tyrosyl-DNA phosphodiesterase (TDP1) (1):
- TWI63G1388

DNA damage response > DNA-protein crosslink (DPC) repair > protein component peptidase (WSS1a) (2):
- TWI39G0701
- TWI38G0990

Identifier: 14.10
Parent bin: DNA damage response
Child terms with annotated genes: DNA damage response > DNA-protein crosslink (DPC) repair > tyrosyl-DNA phosphodiesterase (TDP1) (1); DNA damage response > DNA-protein crosslink (DPC) repair > protein component peptidase (WSS1a) (2)
